GDP-alpha-D-mannose biosynthesis in Cronobacter sakazakii ATCC BAA-894

Class: Nucleotide-sugar biosynthesis. Proteins placed by automatic annotation (unreviewed entries).

Sub-pathway: GDP-alpha-D-mannose from alpha-D-mannose 1-phosphate (GTP route)
Step 1 of 1: mannose-1-phosphate guanylyltransferase (EC 2.7.7.13). Genes: ESA_01169 (A7MHG7)
  alpha-D-mannose 1-phosphate + GTP + H(+) = GDP-alpha-D-mannose + diphosphate [RHEA:15229]
